Dopaminergic synapse - Pongo abelii (Sumatran orangutan)
KEGG pathway pon04728
Organism: Pongo abelii (Sumatran orangutan) (Eukaryotes > Animals > Mammals > Primates)
Derived from the reference map by orthology, which does not show that the pathway is active here.
Class: Organismal Systems > Nervous system

[Interactions and regulation (reference wiring, genes placed by orthology)]
- Dopamine activates DRD2, DRD1, DRD5 and DRD3/DRD4.
- DRD2 indirectly inhibits TH.
- DRD5 activates GNAQ/129052407 [GNAQ] and GNAS/GNAL/129047212 [GNAS].
- GNAS/GNAL/129047212 [GNAS] activates ADCY5.
- ADCY5 activates 3',5'-Cyclic AMP.
- 3',5'-Cyclic AMP activates PRKACB/PRKACG/PRKACA.
- PRKACB/PRKACG/PRKACA activates CREB1 group (CREB1, ATF2, ATF4, CREB3L2, CREB3L1, CREB3L4, CREB3, CREB3L3, CREB5, ATF6B, 100431578 [ATF4]), PPP1R1B, CACNA1C/CACNA1D, GRIN2A/GRIN2B and GRIA1 group (GRIA1, GRIA2, GRIA3, GRIA4) by phosphorylation.
- PRKACB/PRKACG/PRKACA indirectly activates MAPK12 group (MAPK12, MAPK11, MAPK14, MAPK13, MAPK10, MAPK8, MAPK9).
- PRKACB/PRKACG/PRKACA inhibits SCN1A by phosphorylation.
- MAPK12 group activates FOS.
- PPP1R1B inhibits PPP1CB/PPP1CC/PPP1CA.
- PPP1CB/PPP1CC/PPP1CA inhibits CACNA1C/CACNA1D, GRIN2A/GRIN2B and GRIA1 group by dephosphorylation.
- GNAQ/129052407 [GNAQ] activates PLCB1 group (PLCB1, PLCB2, PLCB3, PLCB4).
- PLCB1 group activates D-myo-Inositol 1,4,5-trisphosphate and Diacylglycerol.
- D-myo-Inositol 1,4,5-trisphosphate activates ITPR1/ITPR2/ITPR3.
- Diacylglycerol activates PRKCA/PRKCB/PRKCG.
- PRKCA/PRKCB/PRKCG activates FOS.
- DRD1 activates GNAQ/129052407 [GNAQ] and GNAS/GNAL/129047212 [GNAS].
- DRD1 binds CALY.
- DRD2 activates SLC6A3.
- DRD2 activates GNAI1 group (GNAI1, GNAI3, GNAI2, GNAO1, GNB1, GNB2, GNB3, GNB4, GNB5, GNG2, GNG3, GNG4, GNG5, GNG5B, GNG7, GNG8, GNG10, GNG11, GNG12, GNG14, GNG13, GNGT1, GNGT2, 112128563 [GNG5], 112135444 [GNG5]) and the complex of ARRB2/ARRB1 + PPP2CB group (PPP2CB, PPP2CA, PPP2R1A, PPP2R1B, PPP2R2B, PPP2R2D, PPP2R2A, PPP2R2C, PPP2R3B, PPP2R3A, PPP2R3C, PPP2R5C, PPP2R5D, PPP2R5B, PPP2R5A, PPP2R5E, 129053148 [PPP2R3], 103890173 [PPP2R5]).
- GNAI1 group activates KCNJ3 group (KCNJ3, KCNJ6, KCNJ9, KCNJ5) and PLCB1 group.
- GNAI1 group inhibits CACNA1A/CACNA1B, SCN1A and ADCY5.
- DRD3/DRD4 activates GNAI1 group.
- Calcium cation activates CALM1 group (CALM1, CALM3, CALM2, CALML5, CALML3, CALML6, CALML4, 100455662 [CALM], 103892390 [CALM]), PRKCA/PRKCB/PRKCG and CREB1 group.
- CALM1 group activates PPP3CA/PPP3CB/PPP3CC and CAMK2A group (CAMK2A, CAMK2B, CAMK2D, CAMK2G).
- PPP3CA/PPP3CB/PPP3CC inhibits PPP1R1B and CACNA1C/CACNA1D by dephosphorylation.
- PPP2CB group inhibits AKT1/AKT3/AKT2 by dephosphorylation.
- AKT1/AKT3/AKT2 inhibits GSK3A/GSK3B by phosphorylation.
- GSK3A/GSK3B indirectly inhibits GRIN2A/GRIN2B and the complex of KIF5B/KIF5A/KIF5C + GRIA1 group.
- GSK3A/GSK3B indirectly activates the complex of CLOCK + BMAL1.

[Genes]
- MAOB (100171761): amine oxidase [flavin-containing] B [K00274; EC 1.4.3.4]
- MAOA (100171783): amine oxidase [flavin-containing] A [K00274; EC 1.4.3.4]
- TH (100454349): tyrosine 3-monooxygenase isoform X6 [K00501; EC 1.14.16.2]
- COMT (100455627): catechol O-methyltransferase [K00545; EC 2.1.1.6]
- DDC (100435277): aromatic-L-amino-acid decarboxylase isoform X1 [K01593; EC 4.1.1.28, 4.1.1.105]
- CALM1 (100172680): calmodulin-1 [K02183]
- CALM3 (100172890): calmodulin [K02183]
- CALM2 (100173214): calmodulin-2 [K02183]
- CALML5 (100436432): calmodulin-like protein 5 [K02183]
- CALML3 (100436811): calmodulin-like protein 3 [K02183]
- CALML6 (100444426): calmodulin-like protein 6 isoform X1 [K02183]
- CALML4 (100451658): calmodulin-like protein 4 isoform X1 [K02183]
- 100455662: calmodulin-alpha-like [K02183]
- 103892390: calmodulin-like [K02183]
- CLOCK (100172630): circadian locomoter output cycles protein kaput [K02223; EC 2.3.1.48]
- BMAL1 (100173916): aryl hydrocarbon receptor nuclear translocator-like protein 1 [K02296]
- PRKCA (100434355): protein kinase C alpha type isoform X2 [K02677; EC 2.7.11.13]
- GSK3B (100447772): glycogen synthase kinase-3 beta isoform X1 [K03083; EC 2.7.11.26]
- PPP2R1A (100173260): serine/threonine-protein phosphatase 2A 65 kDa regulatory subunit A alpha isoform [K03456]
- PPP2R1B (100437928): serine/threonine-protein phosphatase 2A 65 kDa regulatory subunit A beta isoform isoform X2 [K03456]
- DRD1 (100447185): D(1A) dopamine receptor [K04144]
- DRD2 (100442948): D(2) dopamine receptor [K04145]
- DRD3 (100454395): dopamine receptor D3 [K04146]
- DRD4 (100462264): dopamine receptor D4 [K04147]
- CACNA1A (100458387): voltage-dependent calcium channel P/Q type alpha-1A [K04344]
- PRKACB (100174748): cAMP-dependent protein kinase catalytic subunit beta isoform 2 [K04345; EC 2.7.11.11]
- PRKACG (100431906): cAMP-dependent protein kinase catalytic subunit gamma [K04345; EC 2.7.11.11]
- PRKACA (100437102): cAMP-dependent protein kinase catalytic subunit alpha isoform X1 [K04345; EC 2.7.11.11]
- GNG12 (100173039): guanine nucleotide-binding protein G(I)/G(S)/G(O) subunit gamma-12 [K04347]
- GNG14 (112130240): LOW QUALITY PROTEIN: putative guanine nucleotide-binding protein G(I)/G(S)/G(O) subunit gamma-14 [K04347]
- PPP3CA (100174530): protein phosphatase 3 catalytic subunit alpha [K04348; EC 3.1.3.16]
- PPP3CB (100436675): serine/threonine-protein phosphatase 2B catalytic subunit beta isoform isoform X9 [K04348; EC 3.1.3.16]
- PPP3CC (100455542): serine/threonine-protein phosphatase 2B catalytic subunit gamma isoform isoform X1 [K04348; EC 3.1.3.16]
- PPP2R2B (100174027): serine/threonine-protein phosphatase 2A 55 kDa regulatory subunit B beta isoform [K04354]
- PPP2R2D (100436819): serine/threonine-protein phosphatase 2A 55 kDa regulatory subunit B delta isoform isoform X1 [K04354]
- PPP2R2A (100443527): serine/threonine-protein phosphatase 2A 55 kDa regulatory subunit B alpha isoform isoform X1 [K04354]
- PPP2R2C (100462193): protein phosphatase 2, regulatory subunit B, gamma isoform X1 [K04354]
- 100431578: cyclic AMP-dependent transcription factor ATF-4 [K04374]
- ATF4 (100462459): cyclic AMP-dependent transcription factor ATF-4 [K04374]
- FOS (100462290): protein c-Fos [K04379]
- PPP2CB (100437405): serine/threonine-protein phosphatase 2A catalytic subunit beta isoform isoform X1 [K04382; EC 3.1.3.16]
- PPP2CA (100461606): serine/threonine-protein phosphatase 2A catalytic subunit alpha isoform [K04382; EC 3.1.3.16]
- ARRB2 (100172117): beta-arrestin-2 [K04439]
- ARRB1 (100440492): beta-arrestin-1 isoform X1 [K04439]
- MAPK10 (100174482): mitogen-activated protein kinase 10 [K04440; EC 2.7.11.24]
- MAPK8 (100437424): mitogen-activated protein kinase 8 isoform X1 [K04440; EC 2.7.11.24]
- MAPK9 (100459133): mitogen-activated protein kinase 9 isoform X1 [K04440; EC 2.7.11.24]
- MAPK12 (100437263): mitogen-activated protein kinase 12 isoform X2 [K04441; EC 2.7.11.24]
- MAPK11 (100438358): mitogen-activated protein kinase 11 isoform X1 [K04441; EC 2.7.11.24]
- MAPK14 (100449269): mitogen-activated protein kinase 14 isoform X1 [K04441; EC 2.7.11.24]
- MAPK13 (100449853): mitogen-activated protein kinase 13 isoform X1 [K04441; EC 2.7.11.24]
- ATF2 (100450554): cyclic AMP-dependent transcription factor ATF-2 isoform X1 [K04450]
- AKT1 (100442100): RAC-alpha serine/threonine-protein kinase isoform X2 [K04456; EC 2.7.11.1]
- AKT3 (100448114): RAC-gamma serine/threonine-protein kinase isoform X1 [K04456; EC 2.7.11.1]
- AKT2 (100454279): RAC-beta serine/threonine-protein kinase isoform X3 [K04456; EC 2.7.11.1]
- CAMK2A (100172212): calcium/calmodulin-dependent protein kinase type II subunit alpha [K04515; EC 2.7.11.17]
- CAMK2B (100433531): calcium/calmodulin-dependent protein kinase type II subunit beta isoform X8 [K04515; EC 2.7.11.17]
- CAMK2D (100436747): calcium/calmodulin-dependent protein kinase type II subunit delta isoform X8 [K04515; EC 2.7.11.17]
- CAMK2G (100462386): calcium/calmodulin-dependent protein kinase type II subunit gamma isoform X2 [K04515; EC 2.7.11.17]
- GNAO1 (100454626): guanine nucleotide-binding protein G(o) subunit alpha isoform X1 [K04534]
- GNB1 (100173664): guanine nucleotide-binding protein G(I)/G(S)/G(T) subunit beta-1 [K04536]
- GNB2 (100458183): guanine nucleotide-binding protein G(I)/G(S)/G(T) subunit beta-2 [K04537]
- GNB4 (100455858): guanine nucleotide-binding protein subunit beta-4 [K04538]
- GNB5 (100171833): guanine nucleotide-binding protein subunit beta-5 [K04539]
- GNG3 (100453366): guanine nucleotide-binding protein G(I)/G(S)/G(O) subunit gamma-3 [K04540]
- GNG4 (100190818): guanine nucleotide-binding protein G(I)/G(S)/G(O) subunit gamma-4 [K04541]
- GNG5 (100171710): guanine nucleotide-binding protein G(I)/G(S)/G(O) subunit gamma-5 [K04542]
- 112128563: guanine nucleotide-binding protein G(I)/G(S)/G(O) subunit gamma-5 [K04542]
- GNG5B (112130895): guanine nucleotide-binding protein G(I)/G(S)/G(O) subunit gamma-5 [K04542]
- 112135444: guanine nucleotide-binding protein G(I)/G(S)/G(O) subunit gamma-5 [K04542]
- GNG7 (100453407): guanine nucleotide-binding protein G(I)/G(S)/G(O) subunit gamma-7 [K04543]
- GNG8 (112130221): guanine nucleotide-binding protein G(I)/G(S)/G(O) subunit gamma-8 [K04544]
- GNG10 (100433177): guanine nucleotide-binding protein G(I)/G(S)/G(O) subunit gamma-10 [K04545]
- GNG11 (100439475): guanine nucleotide-binding protein G(I)/G(S)/G(O) subunit gamma-11 isoform X2 [K04546]
- GNG13 (112129369): guanine nucleotide-binding protein G(I)/G(S)/G(O) subunit gamma-13 [K04547]
- GNGT1 (100439849): guanine nucleotide-binding protein G(T) subunit gamma-T1 isoform X1 [K04548]
- GNGT2 (100452739): guanine nucleotide-binding protein G(I)/G(S)/G(O) subunit gamma-T2 [K04549]
- GNAI1 (100172679): guanine nucleotide-binding protein G(i) subunit alpha-1 [K04630]
- GNAI3 (100456074): guanine nucleotide-binding protein G(i) subunit alpha-3 [K04630]
- GNAI2 (100458137): guanine nucleotide-binding protein G(i) subunit alpha-2 isoform X1 [K04630]
- GNAS (100442753): guanine nucleotide-binding protein G(s) subunit alpha isoforms XLas isoform X3 [K04632]
- GNAS (103888841): guanine nucleotide-binding protein G(s) subunit alpha isoform X1 [K04632]
- 129047212: guanine nucleotide-binding protein G(s) subunit alpha [K04632]
- GNAL (100453901): guanine nucleotide-binding protein G(olf) subunit alpha isoform X1 [K04633]
- GNAQ (100458686): guanine nucleotide-binding protein G(q) subunit alpha isoform X1 [K04634]
- 129052407: guanine nucleotide-binding protein G(q) subunit alpha [K04634]
- SCN1A (100448260): voltage-gated sodium channel type I alpha [K04833]
- CACNA1B (100450868): voltage-dependent calcium channel N type alpha-1B [K04849]
- CACNA1C (100442085): voltage-dependent L-type calcium channel subunit alpha-1C isoform X5 [K04850]
- CACNA1D (100453904): voltage-dependent L-type calcium channel subunit alpha-1D isoform X5 [K04851]
- ITPR1 (100445922): inositol 1,4,5-trisphosphate receptor type 1 isoform X1 [K04958]
- ITPR2 (100434318): inositol 1,4,5-trisphosphate receptor type 2 isoform X1 [K04959]
- ITPR3 (100434127): inositol 1,4,5-trisphosphate receptor type 3 isoform X1 [K04960]
- KCNJ3 (100451674): G protein-activated inward rectifier potassium channel 1 [K04997]
- KCNJ5 (100446377): G protein-activated inward rectifier potassium channel 4 [K04999]
- KCNJ6 (100174134): G protein-activated inward rectifier potassium channel 2 [K05000]
- KCNJ9 (100442457): G protein-activated inward rectifier potassium channel 3 [K05002]
- SLC6A3 (100435121): solute carrier family 6 (neurotransmitter transporter, dopamine) member 3 [K05036]
- GRIA1 (100448293): glutamate receptor 1 isoform X1 [K05197]
- GRIA2 (100438964): glutamate receptor 2 isoform X3 [K05198]
- GRIA3 (100446082): glutamate receptor 3 isoform X6 [K05199]
- GRIA4 (100173919): glutamate receptor 4 precursor [K05200]
- GRIN2A (100438553): glutamate receptor ionotropic, NMDA 2A isoform X1 [K05209]
- GRIN2B (100458706): glutamate receptor ionotropic, NMDA 2B isoform X1 [K05210]
- DRD5 (100444332): D(1B) dopamine receptor [K05840]
- PLCB1 (100434502): 1-phosphatidylinositol 4,5-bisphosphate phosphodiesterase beta-1 isoform X1 [K05858; EC 3.1.4.11]
- PLCB2 (100458716): 1-phosphatidylinositol 4,5-bisphosphate phosphodiesterase beta-2 isoform X1 [K05858; EC 3.1.4.11]
- PLCB3 (100460060): 1-phosphatidylinositol 4,5-bisphosphate phosphodiesterase beta-3 [K05858; EC 3.1.4.11]
- PLCB4 (100461961): 1-phosphatidylinositol 4,5-bisphosphate phosphodiesterase beta-4 isoform X5 [K05858; EC 3.1.4.11]
- CREB1 (100294619): cyclic AMP-responsive element-binding protein 1 [K05870]
- PPP1CB (100173410): serine/threonine-protein phosphatase PP1-beta catalytic subunit [K06269; EC 3.1.3.16]
- PPP1CC (100458223): serine/threonine-protein phosphatase PP1-gamma catalytic subunit [K06269; EC 3.1.3.16]
- PPP1CA (100459799): serine/threonine-protein phosphatase PP1-alpha catalytic subunit [K06269; EC 3.1.3.16]
- GNB3 (100453483): guanine nucleotide-binding protein G(I)/G(S)/G(T) subunit beta-3 isoform X2 [K07825]
- GNG2 (100172647): guanine nucleotide-binding protein G(I)/G(S)/G(O) subunit gamma-2 [K07826]
- ADCY5 (100454138): adenylate cyclase type 5 isoform X1 [K08045; EC 4.6.1.1]
- SLC18A1 (100444121): MFS transporter, DHA1 family, solute carrier family 18 (vesicular amine transporter), member A1/2 [K08155]
- SLC18A2 (100447972): solute carrier family 18 (vesicular monoamine), member 2 [K08155]
- GSK3A (100444083): glycogen synthase kinase-3 alpha [K08822; EC 2.7.11.26]
- CREB5 (100439720): cyclic AMP-responsive element-binding protein 5 isoform X3 [K09047]
- CREB3L2 (100127093): cyclic AMP-responsive element-binding protein 3-like protein 2 [K09048]
- CREB3L1 (100432292): cyclic AMP-responsive element-binding protein 3-like protein 1 isoform X1 [K09048]
- CREB3L4 (100436186): cyclic AMP-responsive element-binding protein 3-like protein 4 isoform X1 [K09048]
- CREB3 (100438869): cyclic AMP-responsive element-binding protein 3 [K09048]
- CREB3L3 (100441756): cyclic AMP-responsive element-binding protein 3-like protein 3 isoform X1 [K09048]
- ATF6B (100172895): cyclic AMP-dependent transcription factor ATF-6 beta [K09049]
- KIF5B (100171659): kinesin-1 heavy chain [K10396; EC 5.6.1.3]
- KIF5A (100172845): kinesin heavy chain isoform 5A [K10396; EC 5.6.1.3]
- KIF5C (100439671): kinesin heavy chain [K10396; EC 5.6.1.3]
- PPP2R3B (100450088): serine/threonine-protein phosphatase 2A regulatory subunit B'' subunit beta isoform X1 [K11583]
- PPP2R3A (100453295): serine/threonine-protein phosphatase 2A regulatory subunit B'' subunit alpha isoform X1 [K11583]
- PPP2R3C (100458345): serine/threonine-protein phosphatase 2A regulatory subunit B'' subunit gamma isoform X1 [K11583]
- 129053148: serine/threonine-protein phosphatase 2A regulatory subunit B'' [K11583]
- PPP2R5C (100173941): serine/threonine-protein phosphatase 2A 56 kDa regulatory subunit gamma isoform [K11584]
- PPP2R5D (100433271): serine/threonine-protein phosphatase 2A 56 kDa regulatory subunit delta isoform isoform X2 [K11584]
- PPP2R5B (100439998): serine/threonine-protein phosphatase 2A 56 kDa regulatory subunit beta isoform isoform X1 [K11584]
- PPP2R5A (100448353): serine/threonine-protein phosphatase 2A 56 kDa regulatory subunit alpha isoform isoform X1 [K11584]
- PPP2R5E (100457751): serine/threonine-protein phosphatase 2A 56 kDa regulatory subunit epsilon isoform isoform X1 [K11584]
- 103890173: serine/threonine-protein phosphatase 2A regulatory subunit B' [K11584]
- CALY (100434434): neuron-specific vesicular protein calcyon isoform X3 [K15493]
- PPP1R1B (100451793): protein phosphatase 1 regulatory subunit 1B [K15494]
- PRKCB (100439900): protein kinase C beta type isoform X2 [K19662; EC 2.7.11.13]
- PRKCG (100451563): protein kinase C gamma type isoform X1 [K19663; EC 2.7.11.13]
